Lipopolysaccharide biosynthesis in Sulfurirhabdus autotrophica

Class: Bacterial outer membrane biogenesis. Proteins placed by automatic annotation (unreviewed entries).

Member: 3-deoxy-8-phosphooctulonate synthase (EC 2.5.1.55). Genes: kdsA (EDC63_101171, A0A4R3YGX5)
  D-arabinose 5-phosphate + phosphoenolpyruvate + H2O = 3-deoxy-alpha-D-manno-2-octulosonate-8-phosphate + phosphate [RHEA:14053]
